Glycine betaine biosynthesis III

Organism: Olea europaea
Source: Plant Reactome R-OEU-1119579

Inferred computationally, by protein orthology, from the curated rice pathway; names of forms and residue numbers follow that pathway's proteins.

Parent pathway: Amino acid biosynthesis

Steps:

Reaction 1: betaine-aldehyde dehydrogenase
BETALD + NAD+ + H2O → BET + NADH
Location: chloroplast
Catalysed by: Homologues of BADH2, betaine-aldehyde dehydrogenase (NAD+) activity (EC 1.2.1.8)
Where:
  BETALD = betaine aldehyde
  BET = glycine betaine
  Homologues of BADH2 = any of OE9A068362, OE9A022024, OE9A088989

Members (3): OE9A022024, OE9A068362, OE9A088989